Organism: Lynx pardinus. Proteins placed by automatic annotation (unreviewed entries).

Sub-pathway: succinyl-CoA from propanoyl-CoA
Step 1 of 3: propionyl-CoA carboxylase (EC 6.4.1.3). Genes: LYPA_23C015624 (A0A485NTU9)
  propanoyl-CoA + hydrogencarbonate + ATP = (S)-methylmalonyl-CoA + ADP + phosphate + H(+) [RHEA:23720]
  butanoyl-CoA + hydrogencarbonate + ATP = (2S)-ethylmalonyl-CoA + ADP + phosphate + H(+) [RHEA:59520]

Pathway: propanoyl-CoA degradation (metabolic intermediate metabolism) in Lynx pardinus.
